Guanine degradation in Paenacidovorax caeni

Class: Purine metabolism. Proteins placed by automatic annotation (unreviewed entries).

Sub-pathway: xanthine from guanine
Step 1 of 1: guanine deaminase (EC 3.5.4.3). Genes: SAMN04489707_103114 (A0A1I7JUD3)
  guanine + H2O + H(+) = xanthine + NH4(+) [RHEA:14665]
